D-alanine biosynthesis in Methylobacterium oryzihabitans

Class: Amino-acid biosynthesis. Proteins placed by automatic annotation (unreviewed entries).

Sub-pathway: D-alanine from L-alanine
Step 1 of 1: alanine racemase (EC 5.1.1.1). Genes: alr (EOE48_22220, A0A3S2V3P0)
  L-alanine = D-alanine [RHEA:20249]
